A KEGG organism pathway
Organism: Rhodanobacter denitrificans (Prokaryotes > Bacteria > other Gammaproteobacteria > Rhodanobacter)
Projected from a reference pathway through KEGG orthologs, so not all of it need apply to this organism.

Reactions
* L-Selenocysteine => L-Alanine + Hydrogen selenide. L-Selenocysteine + Reduced acceptor <=> Hydrogen selenide + L-Alanine + Acceptor (R03599, EC 4.4.1.16). Catalysed by cysteine desulfurase / selenocysteine lyase: R2APBS1_1077.
* Selenate => Adenylyl selenate. ATP + Selenate <=> Diphosphate + Adenylyl selenate (R04929, EC 2.7.7.4). Catalysed by bifunctional enzyme CysN/CysC: R2APBS1_0593; sulfate adenylyltransferase subunit 2: R2APBS1_0592.
* Se-Methyl-L-selenocysteine => Methaneselenol. Se-Methyl-L-selenocysteine + H2O <=> Pyruvate + Ammonia + Methaneselenol (R09366, EC 4.4.1.1). Catalysed by cystathionine gamma-lyase: R2APBS1_0575.
* L-Selenocysteine => L-Selenocystathionine. O-Phosphorylhomoserine + L-Selenocysteine <=> L-Selenocystathionine + Orthophosphate (R04944, EC 2.5.1.48). Catalysed by cystathionine gamma-synthase: R2APBS1_0633.
* Selenohomocysteine => L-Selenomethionine. Selenohomocysteine + 5-Methyltetrahydropteroyltri-L-glutamate <=> L-Selenomethionine + Tetrahydropteroyltri-L-glutamate (R09365, EC 2.1.1.13, 2.1.1.14). Catalysed by 5-methyltetrahydrofolate--homocysteine methyltransferase: R2APBS1_1262, R2APBS1_1263; 5-methyltetrahydropteroyltriglutamate--homocysteine methyltransferase: R2APBS1_3288.
* L-Selenomethionine => Methaneselenol. L-Selenomethionine + H2O <=> Methaneselenol + Ammonia + 2-Oxobutanoate (R04770, EC 4.4.1.1). Catalysed by cystathionine gamma-lyase: R2APBS1_0575.
* L-Selenomethionine => Selenomethionyl-tRNA(Met). ATP + L-Selenomethionine + tRNA(Met) <=> AMP + Diphosphate + Selenomethionyl-tRNA(Met) (R04773, EC 6.1.1.10). Catalysed by methionyl-tRNA synthetase: R2APBS1_1317.
* L-Selenocysteine => L-Selenocystathionine. O-Succinyl-L-homoserine + L-Selenocysteine <=> L-Selenocystathionine + Succinate (R04946, EC 2.5.1.48). Catalysed by cystathionine gamma-synthase: R2APBS1_0633.
* Selenite => Hydrogen selenide. Hydrogen selenide + 3 NADP+ + 3 H2O <=> Selenite + 3 NADPH + 5 H+ (R03596, EC 1.8.1.9). Catalysed by thioredoxin reductase (NADPH): R2APBS1_2179, R2APBS1_2768.
* Methylselenic acid => Methaneselenol. 2 NADPH + 2 H+ + Methylselenic acid <=> 2 NADP+ + 2 H2O + Methaneselenol (R09372, EC 1.8.1.9). Catalysed by thioredoxin reductase (NADPH): R2APBS1_2179, R2APBS1_2768.

Name of this pathway: Selenocompound metabolism - Rhodanobacter denitrificans
KEGG pathway rhd00450
Class: Metabolism > Metabolism of other amino acids
